Protein lipoylation via endogenous pathway in Algoriphagus zhangzhouensis

Class: Protein modification. Proteins placed by automatic annotation (unreviewed entries).

Sub-pathway: protein N(6)-(lipoyl)lysine from octanoyl-[acyl-carrier-protein]
Step 1 of 2: lipoyl(octanoyl) transferase (EC 2.3.1.181). Genes: lipB (SAMN04488108_1249, A0A1M7Z912)
  octanoyl-[ACP] + L-lysyl-[protein] = N(6)-octanoyl-L-lysyl-[protein] + holo-[ACP] + H(+) [RHEA:17665]
Step 2 of 2: lipoyl synthase (EC 2.8.1.8). Genes: lipA (SAMN04488108_3563, A0A1M7ZIJ8)
  [[Fe-S] cluster scaffold protein carrying a second [4Fe-4S](2+) cluster] + N(6)-octanoyl-L-lysyl-[protein] + 2 oxidized [2Fe-2S]-[ferredoxin] + 2 S-adenosyl-L-methionine + 4 H(+) = [[Fe-S] cluster scaffold protein] + N(6)-[(R)-dihydrolipoyl]-L-lysyl-[protein] + 4 Fe(3+) + 2 hydrogen sulfide + 2 5'-deoxyadenosine + 2 L-methionine + 2 reduced [2Fe-2S]-[ferredoxin] [RHEA:16585]
